Organism: Maribacter arcticus. Proteins placed by automatic annotation (unreviewed entries).

Sub-pathway: 2-hydroxy-3-oxobutyl phosphate from D-ribulose 5-phosphate
Step 1 of 1: 3,4-dihydroxy-2-butanone-4-phosphate synthase (EC 4.1.99.12). Genes: ribB (SAMN05660866_01480, A0A1T5B9W9)
  D-ribulose 5-phosphate = (2S)-2-hydroxy-3-oxobutyl phosphate + formate + H(+) [RHEA:18457]

Sub-pathway: 5-amino-6-(D-ribitylamino)uracil from GTP
Step 2 of 4: diaminohydroxyphosphoribosylaminopyrimidine deaminase (EC 3.5.4.26); 5-amino-6-(5-phosphoribosylamino)uracil reductase (EC 1.1.1.193). Genes: SAMN05660866_03358 (A0A1T5E7K9)
  2,5-diamino-6-hydroxy-4-(5-phosphoribosylamino)-pyrimidine + H2O + H(+) = 5-amino-6-(5-phospho-D-ribosylamino)uracil + NH4(+) [RHEA:21868]
  5-amino-6-(5-phospho-D-ribitylamino)uracil + NADP(+) = 5-amino-6-(5-phospho-D-ribosylamino)uracil + NADPH + H(+) [RHEA:17845]

Sub-pathway: riboflavin from 2-hydroxy-3-oxobutyl phosphate and 5-amino-6-(D-ribitylamino)uracil
Step 1 of 2: 6,7-dimethyl-8-ribityllumazine synthase (EC 2.5.1.78). Genes: ribH (SAMN05660866_01715, A0A1T5BKJ7)
  (2S)-2-hydroxy-3-oxobutyl phosphate + 5-amino-6-(D-ribitylamino)uracil = 6,7-dimethyl-8-(1-D-ribityl)lumazine + phosphate + 2 H2O + H(+) [RHEA:26152]

Pathway: riboflavin biosynthesis (cofactor biosynthesis) in Maribacter arcticus.
